One subsystem of AGORA2 Collinsella aerofaciens ERR1022282, a genome-scale metabolic model of Collinsella aerofaciens ERR1022282, version 2.01: 24 reactions and 11 genes.

reaction | equation | compartment | EC | gene rule | PMID
Cobinamide adenyltransferase | ATP + Cobinamide + proton <=> Adenosyl cobinamide + triphosphate(5-) | cytosol | 2.5.1.17 | ERR1022282.contigs.RAST.CDS.1047 or ERR1022282.contigs.RAST.CDS.987 | -
Adenosyl cobinamide kinase | Adenosyl cobinamide + ATP => Adenosyl cobinamide phosphate + ADP + proton | cytosol | 2.7.1.156 | ERR1022282.contigs.RAST.CDS.1041 | -
Adenosyl cobinamide phosphate guanyltransferase | Adenosyl cobinamide phosphate + GTP + proton => Adenosine-GDP-cobinamide + Diphosphate | cytosol | 2.7.1.156 | ERR1022282.contigs.RAST.CDS.1041 | -
Adenosylcobalamin 5-phosphate synthase | Adenosine-GDP-cobinamide + N1-(alpha-D-ribosyl)-5,6-dimethylbenzimidazole => Adenosylcobalamin + GMP + proton | cytosol | 3.1.3.73 | ERR1022282.contigs.RAST.CDS.1042 | -
Adenosyl cobinamide kinase (GTP) | Adenosyl cobinamide + GTP => Adenosyl cobinamide phosphate + GDP + proton | cytosol | 2.7.1.156 | ERR1022282.contigs.RAST.CDS.1041 | -
precorrin-8X methylmutase | cobalt-precorrin 8 <=> Cobyrinate | cytosol | 5.4.1.2 | ERR1022282.contigs.RAST.CDS.1048 | -
Oxygen Independent coproporphyrinogen-III oxidase | 2 S-Adenosyl-L-methionine + Coproporphyrinogen III => 2 Carbon dioxide + 2 5-Deoxyadenosine + 2 L-methionine + Protoporphyrinogen IX | cytosol | 1.3.99.22 | - | -
protoporphyrinogen oxidase (anaerobic) | 3 Fumarate + Protoporphyrinogen IX => Protoporphyrin + 3 Succinate | cytosol | 1.3.3.4 | - | -
cob(I)yrinic acid a,c-diamide adenosyltransferase | ATP + Cob(I)yrinate a,c diamide + proton => Adenosyl cobyrinate diamide + triphosphate(5-) | cytosol | 2.5.1.17 | ERR1022282.contigs.RAST.CDS.987 or ERR1022282.contigs.RAST.CDS.1047 | -
adenosylcobyric acid synthase (glutamine-hydrolysing) | Adenosyl cobyrinate diamide + 4 ATP + 4 L-glutamine + 4 Water => adenosyl-cobyric acid + 4 ADP + 4 L-glutamate + 4 proton + 4 hydrogenphosphate | cytosol | 6.3.5.10 | ERR1022282.contigs.RAST.CDS.1046 | -
adenosylcobinamide-phosphate synthase | adenosyl-cobyric acid + 1-Aminopropan-2-ol + ATP => Adenosyl cobinamide + ADP + proton + hydrogenphosphate | cytosol | 6.3.1.10 | ERR1022282.contigs.RAST.CDS.1044 | -
adenosylcobinamide-phosphate synthase | adenosyl-cobyric acid + D-1-Aminopropan-2-ol O-phosphate + ATP => Adenosyl cobinamide phosphate + ADP + proton + hydrogenphosphate | cytosol | 6.3.1.10 | ERR1022282.contigs.RAST.CDS.1044 | -
precorrin-3B C17-methyltransferase | S-Adenosyl-L-methionine + Precorrin 3B => S-Adenosyl-L-homocysteine + 3 proton + Precorrin 4 | cytosol | 2.1.1.131 | ERR1022282.contigs.RAST.CDS.1037 | -
precorrin-4 C11-methyltransferase | S-Adenosyl-L-methionine + Precorrin 4 => S-Adenosyl-L-homocysteine + proton + Precorrin 5 | cytosol | 2.1.1.133 | ERR1022282.contigs.RAST.CDS.1033 | -
precorrin-8X methylmutase | proton + Precorrin 8 => Hydrogenobyrinate | cytosol | 5.4.1.2 | ERR1022282.contigs.RAST.CDS.1048 | -
alpha-ribazole 5-phosphate phosphatase | N1-(5-Phospho-alpha-D-ribosyl)-5,6-dimethylbenzimidazole + Water => hydrogenphosphate + N1-(alpha-D-ribosyl)-5,6-dimethylbenzimidazole | cytosol | 3.1.3.- | - | -
uroporphyrinogen methyltransferase | 2 S-Adenosyl-L-methionine + Uroporphyrinogen III => 2 S-Adenosyl-L-homocysteine + dihydrosirohydrochlorin + proton | cytosol | 2.1.1.107 | - | -
precorrin-2 C20-methyltransferase | S-Adenosyl-L-methionine + dihydrosirohydrochlorin => S-Adenosyl-L-homocysteine + proton + Precorrin 3 A | cytosol | 2.1.1.130 | ERR1022282.contigs.RAST.CDS.1035 | -
sirohydrochlorin dehydrogenase (NAD) | dihydrosirohydrochlorin + Nicotinamide adenine dinucleotide => proton + Nicotinamide adenine dinucleotide - reduced + sirohydrochlorin | cytosol | 1.3.1.76, 2.1.1.107 | - | -
sirohydrochlorin cobaltochelatase, irreversible | Co2+ + sirohydrochlorin => cobalt-precorrin 2 + proton | cytosol | 4.99.1.3 | ERR1022282.contigs.RAST.CDS.1031 | -
precorrin-2 C20-methyltransferase | S-Adenosyl-L-methionine + cobalt-precorrin 2 => S-Adenosyl-L-homocysteine + cobalt-precorrin 3 + proton | cytosol | 2.1.1.130 | ERR1022282.contigs.RAST.CDS.1035 | -
precorrin-3B C17-methyltransferase | S-Adenosyl-L-methionine + cobalt-precorrin 3 => S-Adenosyl-L-homocysteine + cobalt-precorrin 4 | cytosol | 2.1.1.131 | ERR1022282.contigs.RAST.CDS.1037 | -
precorrin-4 C11-methyltransferase | S-Adenosyl-L-methionine + cobalt-precorrin 4 => S-Adenosyl-L-homocysteine + cobalt-precorrin 5 + proton | cytosol | 2.1.1.133 | ERR1022282.contigs.RAST.CDS.1033 | -
sirohydrochlorin ferrochelatase | Fe2+ + sirohydrochlorin => 3 proton + Siroheme | cytosol | 2.1.1.107, 1.3.1.76, 4.99.1.4 | - | -

Genes: ERR1022282.contigs.RAST.CDS.1041, ERR1022282.contigs.RAST.CDS.1044, ERR1022282.contigs.RAST.CDS.1046, ERR1022282.contigs.RAST.CDS.1042, ERR1022282.contigs.RAST.CDS.1047, ERR1022282.contigs.RAST.CDS.987, ERR1022282.contigs.RAST.CDS.1035, ERR1022282.contigs.RAST.CDS.1037, ERR1022282.contigs.RAST.CDS.1033, ERR1022282.contigs.RAST.CDS.1048, ERR1022282.contigs.RAST.CDS.1031

Subsystem: Vitamin B12 metabolism